A KEGG organism pathway
Organism: Nitrosospira sp. NRS527 (Prokaryotes > Bacteria > Betaproteobacteria > Nitrosospira)
Genes are placed on KEGG's reference pathway by orthology. The organism may not use every step.

## Reactions
  trans-Cinnamate => cis-3-(3-Carboxyethenyl)-3,5-cyclohexadiene-1,2-diol. trans-Cinnamate + Oxygen + NADH + H+ <=> cis-3-(3-Carboxyethenyl)-3,5-cyclohexadiene-1,2-diol + NAD+ (R06783, EC 1.14.12.19). Catalysed by 3-phenylpropionate/trans-cinnamate dioxygenase ferredoxin reductase component: NNRS527_00302.
  Phenylpropanoate => cis-3-(Carboxy-ethyl)-3,5-cyclo-hexadiene-1,2-diol. Phenylpropanoate + Oxygen + NADH + H+ <=> cis-3-(Carboxy-ethyl)-3,5-cyclo-hexadiene-1,2-diol + NAD+ (R06782, EC 1.14.12.19). Catalysed by 3-phenylpropionate/trans-cinnamate dioxygenase ferredoxin reductase component: NNRS527_00302.
  Phenylpyruvate <=> L-Phenylalanine. L-Phenylalanine + 2-Oxoglutarate <=> Phenylpyruvate + L-Glutamate (R00694, EC 2.6.1.1, 2.6.1.9). Catalysed by aspartate aminotransferase: NNRS527_01425; histidinol-phosphate aminotransferase: NNRS527_00839, NNRS527_02353.
  D-Phenylalanine <=> Phenylpyruvate. D-Phenylalanine + 2-Oxoglutarate <=> Phenylpyruvate + D-Glutamate (R01582, EC 2.6.1.21). Catalysed by D-alanine transaminase: NNRS527_02182.
  Phenylethyl alcohol <=> Phenylacetaldehyde. Phenylethyl alcohol + NAD+ <=> Phenylacetaldehyde + NADH + H+ (R02611, EC 1.1.1.90). Catalysed by aryl-alcohol dehydrogenase: NNRS527_01600.

This pathway is Phenylalanine metabolism - Nitrosospira sp. NRS527.
KEGG pathway niz00360
Class: Metabolism > Amino acid metabolism
